Organism: Carpinus fangiana
Source: MapMan bin assignment (PLAZA 5.0)

Genes assigned to this bin (2):
- Cfa020324
- Cfa000210

MapMan bin: Nutrient uptake > sulfur assimilation > sulfate assimilation > (phospho)adenosine phosphosulfate reductase (APR)
Identifier: 25.2.1.3
Parent bin: Nutrient uptake > sulfur assimilation > sulfate assimilation
